# Toluene degradation - Luteibacter pinisoli
KEGG pathway lpy00623
Organism: Luteibacter pinisoli (Prokaryotes > Bacteria > other Gammaproteobacteria > Luteibacter)
Derived from the reference map by orthology, which does not show that the pathway is active here.
Class: Metabolism > Xenobiotics biodegradation and metabolism

Reactions:
* 3-Chloro-2-methyldienelactone => 3-Chloro-2-methylmaleylacetate. 3-Chloro-2-methyldienelactone + H2O <=> 3-Chloro-2-methylmaleylacetate (R09220, EC 3.1.1.45). Catalysed by carboxymethylenebutenolidase: FIV34_09720, FIV34_07690.
* 2-Chloro-5-methyl-cis-dienelactone => 2-Chloro-5-methylmaleylacetate. 2-Chloro-5-methyl-cis-dienelactone + H2O <=> 2-Chloro-5-methylmaleylacetate (R09222, EC 3.1.1.45). Catalysed by carboxymethylenebutenolidase: FIV34_09720, FIV34_07690.
